Organism: Niabella ginsenosidivorans. Proteins placed by automatic annotation (unreviewed entries).

Sub-pathway: L-histidine from 5-phospho-alpha-D-ribose 1-diphosphate
Step 1 of 9: ATP phosphoribosyltransferase (EC 2.4.2.17). Genes: hisG (A8C56_15075, A0A1A9I8G7)
  1-(5-phospho-beta-D-ribosyl)-ATP + diphosphate = 5-phospho-alpha-D-ribose 1-diphosphate + ATP [RHEA:18473]
Step 3 of 9: phosphoribosyl-AMP cyclohydrolase (EC 3.5.4.19); phosphoribosyl-ATP diphosphatase (EC 3.6.1.31). Genes: hisI (A8C56_15115, A0A1A9I6G1)
  1-(5-phospho-beta-D-ribosyl)-5'-AMP + H2O = 1-(5-phospho-beta-D-ribosyl)-5-[(5-phospho-beta-D-ribosylamino)methylideneamino]imidazole-4-carboxamide [RHEA:20049]
  1-(5-phospho-beta-D-ribosyl)-ATP + H2O = 1-(5-phospho-beta-D-ribosyl)-5'-AMP + diphosphate + H(+) [RHEA:22828]
Step 4 of 9: 1-(5-phosphoribosyl)-5-[(5-phosphoribosylamino)methylideneamino]imidazole-4-carboxamide isomerase (EC 5.3.1.16). Genes: hisA (A8C56_15105, A0A1A9I638)
  1-(5-phospho-beta-D-ribosyl)-5-[(5-phospho-beta-D-ribosylamino)methylideneamino]imidazole-4-carboxamide = 5-[(5-phospho-1-deoxy-D-ribulos-1-ylimino)methylamino]-1-(5-phospho-beta-D-ribosyl)imidazole-4-carboxamide [RHEA:15469]
Step 5 of 9: imidazole glycerol-phosphate synthase (EC 4.3.2.10). Genes: hisF (A8C56_15110, A0A1A9I3L1)
  5-[(5-phospho-1-deoxy-D-ribulos-1-ylimino)methylamino]-1-(5-phospho-beta-D-ribosyl)imidazole-4-carboxamide + L-glutamine = D-erythro-1-(imidazol-4-yl)glycerol 3-phosphate + 5-amino-1-(5-phospho-beta-D-ribosyl)imidazole-4-carboxamide + L-glutamate + H(+) [RHEA:24793]
Step 5 of 9: imidazole glycerol-phosphate synthase (EC 4.3.2.10); glutaminase (EC 3.5.1.2). Genes: hisH (A8C56_15095, A0A1A9I8G4)
  5-[(5-phospho-1-deoxy-D-ribulos-1-ylimino)methylamino]-1-(5-phospho-beta-D-ribosyl)imidazole-4-carboxamide + L-glutamine = D-erythro-1-(imidazol-4-yl)glycerol 3-phosphate + 5-amino-1-(5-phospho-beta-D-ribosyl)imidazole-4-carboxamide + L-glutamate + H(+) [RHEA:24793]
  L-glutamine + H2O = L-glutamate + NH4(+) [RHEA:15889]
Step 6 of 9: imidazoleglycerol-phosphate dehydratase (EC 4.2.1.19); histidinol-phosphatase (EC 3.1.3.15). Genes: hisB (A8C56_15090, A0A1A9I5Y4)
  D-erythro-1-(imidazol-4-yl)glycerol 3-phosphate = 3-(imidazol-4-yl)-2-oxopropyl phosphate + H2O [RHEA:11040]
  L-histidinol phosphate + H2O = L-histidinol + phosphate [RHEA:14465]
Step 7 of 9: histidinol-phosphate transaminase (EC 2.6.1.9). Genes: hisC (A8C56_15085, A0A1A9I4Z0)
  L-histidinol phosphate + 2-oxoglutarate = 3-(imidazol-4-yl)-2-oxopropyl phosphate + L-glutamate [RHEA:23744]
Step 9 of 9: histidinol dehydrogenase (EC 1.1.1.23). Genes: hisD (A8C56_15080, A0A1A9I373)
  L-histidinol + 2 NAD(+) + H2O = L-histidine + 2 NADH + 3 H(+) [RHEA:20641]

Pathway: L-histidine biosynthesis (amino-acid biosynthesis) in Niabella ginsenosidivorans.
